Wood Ljungadhl Pathway in Tepidibacter thalassicus DSM 15285
Subsystem of EMBL GEMs Tepidibacter thalassicus DSM 15285, a genome-scale metabolic model of Tepidibacter thalassicus DSM 15285. It holds 4 reactions and 4 genes.
The model file names no subsystems; reactions are grouped by the subsystem or pathway that their identifiers have in BiGG, VMH, KEGG or MetaCyc, so a group may be only a fragment of its pathway.

- CO2 + CoA + H+ + Ferredoxin (reduced form 4:2) + Methylcorrinoid iron sulfur protein -> Acetyl-CoA + H2O + Ferredoxin (oxidized form 4:2) + Corrinoid Iron sulfur protein in the cytosol. CODH/Acetyl-CoA synthase (Wood-Ljundahl), no gene assigned.
- 5-Methyltetrahydrofolate + Corrinoid Iron sulfur protein <-> 5,6,7,8-Tetrahydrofolate + Methylcorrinoid iron sulfur protein in the cytosol. Methyltetrahydrofolate:corrinoid/iron-sulfur protein methyltransferase (MeTr), encoded by WP_072724924.1.
- H+ + 5,10-Methylenetetrahydrofolate + 2 NADH + Ferredoxin (oxidized form 4:2) <-> 5-Methyltetrahydrofolate + 2 NAD+ + Ferredoxin (reduced form 4:2) in the cytosol. 5,10-methylenetetrahydrofolate reductase (Ferredoxin) Electron bifurcating, encoded by WP_072724913.1 and WP_072724915.1.
- CO2 + H+ + Ferredoxin (reduced form 4:2) -> Formate + Ferredoxin (oxidized form 4:2) in the cytosol. Formate Dehydrogenase(Ferredoxin dependent), encoded by WP_084601957.1.